Protein pupylation in Aeromicrobium choanae

Class: Protein modification. Proteins placed by automatic annotation (unreviewed entries).

Other members. Genes: pafA (SAMN06295964_3278, A0A1T4Z911)
